Lipoprotein biosynthesis (N-acyl transfer) in Schleiferia thermophila

Class: Protein modification. Proteins placed by automatic annotation (unreviewed entries).

Member: apolipoprotein N-acyltransferase (EC 2.3.1.269). Genes: lnt (DES35_102242, A0A369A6T1)
  N-terminal S-1,2-diacyl-sn-glyceryl-L-cysteinyl-[lipoprotein] + a glycerophospholipid = N-acyl-S-1,2-diacyl-sn-glyceryl-L-cysteinyl-[lipoprotein] + a 2-acyl-sn-glycero-3-phospholipid + H(+) [RHEA:48228]
